Organism: Durio zibethinus
Source: MapMan bin assignment (PLAZA 5.0)

Glutamate family (46):
Duzib264G1098, Duzib106G1125, Duzib205G0558, Duzib093G1092, Duzib177G0635, Duzib268G0415, Duzib084G0962, Duzib084G0351, Duzib116G0244, Duzib160G0893, Duzib235G1012, Duzib147G0653, Duzib052G1174, Duzib192G0069, Duzib187G1293, Duzib248G0822, Duzib160G0240, Duzib264G0672, Duzib170G0243, Duzib251G0820, Duzib056G0002, Duzib093G0814, Duzib147G0023, Duzib187G0686, Duzib235G1199,
Duzib205G2010, Duzib084G1135, Duzib205G1890, Duzib248G1341, Duzib052G1010, Duzib084G0564, Duzib213G0488, Duzib268G0648, Duzib205G0068, Duzib052G0532, Duzib264G1075, Duzib177G0967, Duzib068G0624, Duzib128G0641, Duzib264G0382, Duzib251G0901, Duzib114G0145, Duzib093G0846, Duzib093G2067, Duzib093G1609, Duzib248G0415

Aspartate family (83):
Duzib041G0065, Duzib052G0175, Duzib052G0280, Duzib052G0762, Duzib052G0841, Duzib052G1044, Duzib068G0798, Duzib068G1057, Duzib084G0098, Duzib084G0863, Duzib093G0066, Duzib093G0140, Duzib093G0613, Duzib093G1125, Duzib093G1470, Duzib093G1533, Duzib093G2089, Duzib093G2101, Duzib106G0807, Duzib116G0326, Duzib116G0489, Duzib128G0968, Duzib128G1095, Duzib132G0094, Duzib132G0175,
Duzib132G0221, Duzib132G0743, Duzib132G0856, Duzib132G0936, Duzib133G0879, Duzib138G1152, Duzib147G0062, Duzib147G0211, Duzib147G0496, Duzib147G0562, Duzib150G0334, Duzib150G0360, Duzib150G0917, Duzib150G1655, Duzib151G0281, Duzib151G0303, Duzib151G0376, Duzib151G0451, Duzib151G0848, Duzib151G1066, Duzib168G0291, Duzib168G1000, Duzib168G1826, Duzib168G1907, Duzib170G0147,
Duzib170G0760, Duzib170G1108, Duzib175G0008, Duzib177G0714, Duzib177G0929, Duzib177G0931, Duzib187G0335, Duzib187G1136, Duzib187G1340, Duzib187G1546, Duzib187G1628, Duzib187G1874, Duzib192G0099, Duzib205G0808, Duzib205G1585, Duzib211G0436, Duzib212G0094, Duzib212G0229, Duzib212G0411, Duzib213G0954, Duzib213G1007, Duzib235G0280, Duzib248G1007, Duzib248G1182, Duzib248G1338,
Duzib248G1361, Duzib251G0409, Duzib251G0717, Duzib264G0251, Duzib264G0273, Duzib264G0877, Duzib268G0146, Duzib268G0783

Pyruvate family (29):
Duzib264G0251, Duzib212G0950, Duzib177G0931, Duzib151G0160, Duzib132G0175, Duzib268G0783, Duzib147G0562, Duzib235G0453, Duzib116G0326, Duzib212G0411, Duzib175G0008, Duzib151G1066, Duzib235G0702, Duzib151G1146, Duzib187G1136, Duzib151G0303, Duzib093G0140, Duzib052G0353, Duzib212G0229, Duzib264G0877, Duzib132G0936, Duzib151G0281, Duzib268G0146, Duzib151G0848, Duzib192G0338,
Duzib192G0538, Duzib187G1628, Duzib052G1044, Duzib151G0757

Serine family (20):
Duzib052G0257, Duzib084G0347, Duzib116G0867, Duzib128G0889, Duzib132G0492, Duzib132G0515, Duzib147G1246, Duzib147G1388, Duzib151G0811, Duzib151G0931, Duzib168G0024, Duzib177G0353, Duzib205G0214, Duzib212G0495, Duzib213G0174, Duzib248G1141, Duzib248G1386, Duzib264G0784, Duzib268G0499, Duzib268G0762

Shikimate family (49):
Duzib093G0836, Duzib147G1273, Duzib251G0155, Duzib147G1043, Duzib151G0205, Duzib168G0994, Duzib264G0977, Duzib138G0143, Duzib128G0047, Duzib235G1128, Duzib138G1163, Duzib106G0278, Duzib114G0163, Duzib268G0794, Duzib138G1849, Duzib268G0665, Duzib138G1882, Duzib264G1213, Duzib116G0809, Duzib268G0992, Duzib187G0120, Duzib147G1576, Duzib150G0263, Duzib106G0121, Duzib084G0183,
Duzib147G0681, Duzib168G0941, Duzib205G1868, Duzib147G0491, Duzib168G1924, Duzib248G1060, Duzib248G0975, Duzib128G0549, Duzib106G2050, Duzib114G1041, Duzib212G0910, Duzib168G0386, Duzib133G0428, Duzib170G0299, Duzib213G0207, Duzib170G1019, Duzib170G0813, Duzib264G0944, Duzib168G1178, Duzib106G1348, Duzib041G0655, Duzib138G0920, Duzib168G1275, Duzib235G0033

MapMan bin: Amino acid metabolism > biosynthesis
Identifier: 4.1
Parent bin: Amino acid metabolism
Child terms with annotated genes: Amino acid metabolism > biosynthesis > glutamate family (46); Amino acid metabolism > biosynthesis > aspartate family (83); Amino acid metabolism > biosynthesis > pyruvate family (29); Amino acid metabolism > biosynthesis > serine family (20); Amino acid metabolism > biosynthesis > shikimate family (49)
